Biosynthesis of various other secondary metabolites - Cronobacter dublinensis
KEGG pathway cdm00997
Organism: Cronobacter dublinensis (Prokaryotes > Bacteria > Enterobacteria > Cronobacter)
Genes are placed on KEGG's reference pathway by orthology. The organism may not use every step.
Class: Metabolism > Biosynthesis of other secondary metabolites

## Reactions
- L-Lysine => N6-Hydroxy-L-lysine. L-Lysine + Oxygen + NADPH + H+ <=> N6-Hydroxy-L-lysine + NADP+ + H2O (R00448, EC 1.14.13.59). Catalysed by lysine N6-hydroxylase: AFK67_21005.
- N6-Hydroxy-L-lysine => N6-Acetyl-N6-hydroxy-L-lysine. Acetyl-CoA + N6-Hydroxy-L-lysine <=> CoA + N6-Acetyl-N6-hydroxy-L-lysine (R03168, EC 2.3.1.102). Catalysed by acetyl CoA:N6-hydroxylysine acetyl transferase: AFK67_20995.
- N6-Acetyl-N6-hydroxy-L-lysine => N2-Citryl-N6-acetyl-N6-hydroxy-L-lysine. Citrate + N6-Acetyl-N6-hydroxy-L-lysine + ATP <=> N2-Citryl-N6-acetyl-N6-hydroxy-L-lysine + AMP + Diphosphate (R10090, EC 6.3.2.38). Catalysed by N2-citryl-N6-acetyl-N6-hydroxylysine synthase: AFK67_20990.
- N2-Citryl-N6-acetyl-N6-hydroxy-L-lysine => Aerobactin. N2-Citryl-N6-acetyl-N6-hydroxy-L-lysine + N6-Acetyl-N6-hydroxy-L-lysine + ATP <=> Aerobactin + AMP + Diphosphate (R10091, EC 6.3.2.39). Catalysed by aerobactin synthase: AFK67_21000.

## Compounds on the reference map, across all species
Pyruvate; Acetyl-CoA; L-Glutamate; 2-Oxoglutarate; Oxaloacetate; L-Alanine; L-Lysine; L-Aspartate; L-Serine; L-Ornithine; L-Tryptophan; L-Phenylalanine; L-Tyrosine; Malonyl-CoA; D-Fructose 6-phosphate; Anthranilate; Isopentenyl diphosphate; 3-Phospho-D-glycerate; Chorismate; D-Erythrose 4-phosphate; Geranylgeranyl diphosphate; L-Aspartate 4-semialdehyde; trans,trans-Farnesyl diphosphate; D-Ornithine; O-Phospho-L-serine; N6-Hydroxy-L-lysine; L-2,3-Diaminopropanoate; N6-Acetyl-N6-hydroxy-L-lysine; 2-Amino-4-chloro-4-pentenoic acid; Aerobactin; 3-Amino-4-hydroxybenzoate; N2-Citryl-N6-acetyl-N6-hydroxy-L-lysine; 2-Amino-4,5-dihydroxy-6-oxo-7-(phosphooxy)heptanoate; Grixazone B; Cyclooctat-9-en-7-ol; Dihydromonacolin L acid; 3alpha-Hydroxy-3,5-dihydromonacolin L acid; Monacolin L acid; Monacolin J acid; Dihydromonacolin L-[acyl-carrier protein]; (S)-2-Methylbutanoyl-[acp]; Lovastatin acid; N-[(2S)-2-Amino-2-carboxyethyl]-L-glutamate; (2S)-3-(4-Hydroxyphenyl)-2-isocyanopropanoate; (2E)-3-(4-Hydroxyphenyl)-2-isocyanoprop-2-enoate; Cyclooctat-9-ene-5,7-diol; Cyclooctatin; 2-[(L-Alanin-3-ylcarbamoyl)methyl]-2-hydroxybutanedioate; 2-[(2-Aminoethylcarbamoyl)methyl]-2-hydroxybutanedioate; 2-[(L-Alanin-3-ylcarbamoyl)methyl]-3-(2-aminoethylcarbamoyl)-2-hydroxypropanoate; Staphyloferrin B; N5-Citryl-D-ornithine; Staphyloferrin A; 4-Chloro-L-lysine; L-Propargylglycine; gamma-L-Glutamyl-L-propargylglycine; L-gamma-Glutamyl-(3R)-L-beta-ethynylserine; L-beta-Ethynylserine; Cyclo(L-Trp-L-Phe); N-Methyl-cyclo(L-Trp-L-Phe); (-)-Ditryptophenaline; Fumiquinazoline F; Fumiquinazoline F-indoline-2',3'-diol; Fumiquinazoline A; Fumiquinazoline C; Fumiquinazoline D; Paerucumarin

## Related pathways
- Glycolysis / Gluconeogenesis; Citrate cycle (TCA cycle); Alanine, aspartate and glutamate metabolism; Glycine, serine and threonine metabolism; Phenylalanine, tyrosine and tryptophan biosynthesis; Terpenoid backbone biosynthesis
